A KEGG organism pathway
Organism: Blattabacterium Cpu (Cryptocercus punctulatus) (Prokaryotes > Bacteria > Bacteroidota > Blattabacterium)
The steps and any description are KEGG's general ones. This genome's genes are matched to them by orthology.

Interactions and regulation (reference wiring, genes placed by orthology)
  Key: -> activation, -| inhibition, => induced expression, =| repressed expression, --- binding, -+- dissociation, ..> indirect effect, -/- lost interaction, ... state change.
  Lipoprotein is linked to the complex of lolD + BLBCPU_031 [lolC_E_F]/BLBCPU_146 [lolC_E_F] (relation type not given)
  Lipopolysaccharide is linked to the complex of lptB + BLBCPU_372 [lptG] + BLBCPU_305 [lptF] (relation type not given)

Genes
  BLBCPU_031: lipoprotein releasing system transmembrane protein [K09808]
  BLBCPU_146: lipoprotein releasing system transmembrane protein [K09808]
  lolD (BLBCPU_553): lipoprotein releasing system ATP-binding protein [K09810; EC 7.6.2.-]
  BLBCPU_305: putative YjgP/YjgQ family permease [K07091]
  BLBCPU_372: putative YjgP/YjgQ family permease [K11720]
  lptB (BLBCPU_579): ABC transporter, ATP-binding protein [K06861; EC 7.5.2.5]
  BLBCPU_088: ABC transporter, ATP-binding and permease protein [K11085; EC 7.5.2.6]

The pathway described above: ABC transporters - Blattabacterium Cpu (Cryptocercus punctulatus)
KEGG pathway bcp02010
Class: Environmental Information Processing > Membrane transport
